MapMan bin: Vesicle trafficking > post-Golgi trafficking > clathrin coated vesicle (CCV) machinery > AP-4 vacuole cargo adaptor complex > large subunit beta (AP4B)
Species: Sequoiadendron giganteum
Database: MapMan bin assignment (PLAZA 5.0)
Identifier: 22.3.1.5.2
Parent bin: Vesicle trafficking > post-Golgi trafficking > clathrin coated vesicle (CCV) machinery > AP-4 vacuole cargo adaptor complex

Genes assigned to this bin (1):
- SEGI_39084
